One subsystem of Path2Models BMID000000140659, a genome-scale metabolic model of Ruegeria sp. (strain TM1040): 1 reaction and 5 genes.
The model assigns no subsystems; reactions are grouped by the KEGG pathway of their KEGG reaction, so a group may be only a fragment of its pathway. Arrows are two-way because the pipeline did not curate directions.

1. Acetyl-CoA:carbon-dioxide ligase (ADP-forming), EC 6.4.1.2
   H(+) + malonyl-CoA(5-) + ADP + phosphate <-> acetyl-CoA(4-) + ATP + bicarbonate  (intracellular)
   Genes: TM1040_1517 or TM1040_1518 or TM1040_2676 or TM1040_3160 or TM1040_3257
   KEGG R00742

Genes: TM1040_1517, TM1040_1518, TM1040_2676, TM1040_3160, TM1040_3257

Subsystem: Aflatoxin biosynthesis